7,8-dihydroneopterin triphosphate biosynthesis in Lichenicoccus roseus

Class: Cofactor biosynthesis. Proteins placed by automatic annotation (unreviewed entries).

Sub-pathway: 7,8-dihydroneopterin triphosphate from GTP
Step 1 of 1: GTP cyclohydrolase I (EC 3.5.4.16). Genes: folE (FE263_04760, A0A5R9JGD8)
  GTP + H2O = 7,8-dihydroneopterin 3'-triphosphate + formate + H(+) [RHEA:17473]
